L-arabinan degradation in Halomonas elongata DSM 2581

Class: Glycan metabolism. Proteins placed by automatic annotation (unreviewed entries).

Other members. Genes: arbA (HELO_2799, E1V3K4)
